Organism: Arabidopsis thaliana
Source: MapMan bin assignment (Mercator4 X4, Ensembl Plants 39)

Genes assigned to this bin (1):
- AT3G14890 (phosphoesterase)

MapMan bin: DNA damage response > DNA repair mechanisms > base excision repair (BER) > DNA phosphatase (ZDP)
Identifier: 14.5.2.6
Parent bin: DNA damage response > DNA repair mechanisms > base excision repair (BER)
